Organism: Roseobacter cerasinus. Proteins placed by automatic annotation (unreviewed entries).

Sub-pathway: 1-deoxy-D-xylulose 5-phosphate from D-glyceraldehyde 3-phosphate and pyruvate
Step 1 of 1: 1-deoxy-D-xylulose-5-phosphate synthase (EC 2.2.1.7). Genes: dxs1 (So717_12220, A0A640VN51), dxs (So717_13820, A0A640VNL3)
  D-glyceraldehyde 3-phosphate + pyruvate + H(+) = 1-deoxy-D-xylulose 5-phosphate + CO2 [RHEA:12605]

Pathway: 1-deoxy-D-xylulose 5-phosphate biosynthesis (metabolic intermediate biosynthesis) in Roseobacter cerasinus.
